tRNA modification in Baumannia cicadellinicola Hc Homalodisca coagulata

Genome GCF_000013185.1 (Gammaproteobacteria); 22 of 67 orthologous groups present.

- MiaA, tRNA A37 N6-isopentenylltransferase MiaA (COG0324; EC 2.5.1.75): BCI_RS02885 (WP_011520744.1, 309 aa)
  adenosine(37) in tRNA + dimethylallyl diphosphate = N(6)-dimethylallyladenosine(37) in tRNA + diphosphate
- MiaB, tRNA A37 methylthiotransferase MiaB (COG0621; EC 2.8.4.3): BCI_RS00325 (WP_011520276.1, 451 aa)
  N(6)-dimethylallyladenosine(37) in tRNA + (sulfur carrier)-SH + AH2 + 2 S-adenosyl-L-methionine = 2-methylsulfanyl-N(6)-dimethylallyladenosine(37) in tRNA + (sulfur carrier)-H + 5'-deoxyadenosine + L-methionine + A + S-adenosyl-L-homocysteine + 2 H(+)
- TsaB, tRNA A37 threonylcarbamoyladenosine modification protein TsaB (COG1214): BCI_RS02215 (WP_011520621.1, 232 aa)
- TsaC, tRNA A37 threonylcarbamoyladenosine synthetase subunit TsaC/SUA5/YrdC (COG0009; EC 2.7.7.87): BCI_RS02070 (WP_011520592.1, 198 aa)
  L-threonine + hydrogencarbonate + ATP = L-threonylcarbamoyladenylate + diphosphate + H2O
- TsaD, tRNA A37 threonylcarbamoyltransferase TsaD (COG0533; EC 2.3.1.234): BCI_RS03065 (WP_011520777.1, 341 aa)
  L-threonylcarbamoyladenylate + adenosine(37) in tRNA = N(6)-L-threonylcarbamoyladenosine(37) in tRNA + AMP + H(+)
- TrmD, tRNA G37 N-methylase TrmD (COG0336; EC 2.1.1.228): BCI_RS00970 (WP_011520386.1, 252 aa)
  guanosine(37) in tRNA + S-adenosyl-L-methionine = N(1)-methylguanosine(37) in tRNA + S-adenosyl-L-homocysteine + H(+)
- MnmA, tRNA U34 2-thiouridine synthase MnmA/TrmU, contains the PP-loop ATPase domain (COG0482; EC 2.8.1.13): BCI_RS02095 (WP_011520596.1, 368 aa)
  S-sulfanyl-L-cysteinyl-[protein] + uridine(34) in tRNA + AH2 + ATP = 2-thiouridine(34) in tRNA + L-cysteinyl-[protein] + A + AMP + diphosphate + H(+)
- MnmE, tRNA U34 5-carboxymethylaminomethyl modifying GTPase MnmE/TrmE (COG0486): BCI_RS00675 (WP_011520339.1, 457 aa)
- MnmG, tRNA U34 5-carboxymethylaminomethyl modifying enzyme MnmG/GidA (COG0445): BCI_RS00730 (WP_011520350.1, 631 aa)
- PcnB, tRNA nucleotidyltransferase/poly(A) polymerase (COG0617; EC 2.7.7.72): BCI_RS03080 (WP_011520780.1, 412 aa)
  a tRNA precursor + 2 CTP + ATP = a tRNA with a 3' CCA end + 3 diphosphate
- QueA, S-adenosylmethionine:tRNA-ribosyltransferase-isomerase (queuine synthetase) (COG0809; EC 2.4.99.17): BCI_RS02950 (WP_011520756.1, 353 aa)
  7-aminomethyl-7-carbaguanosine(34) in tRNA + S-adenosyl-L-methionine = epoxyqueuosine(34) in tRNA + adenine + L-methionine + 2 H(+)
- QueC, 7-cyano-7-deazaguanine synthase (queuosine biosynthesis) (COG0603; EC 6.3.4.20): BCI_RS01285 (WP_041574929.1, 232 aa)
  7-carboxy-7-carbaguanine + NH4(+) + 2 ATP = 7-cyano-7-carbaguanine + 2 AMP + 2 diphosphate + 2 H(+)
- QueD, 6-pyruvoyl-tetrahydropterin synthase (COG0720; EC 4.1.2.50): BCI_RS01080 (WP_041574925.1, 119 aa)
  7,8-dihydroneopterin 3'-triphosphate + H2O = 6-carboxy-5,6,7,8-tetrahydropterin + triphosphate + acetaldehyde + 2 H(+)
- QueE, 7-carboxy-7-deazaguanine synthase NrdG/QueE (COG0602; EC:4.3.99.3): BCI_RS01085 (WP_011520408.1, 223 aa)
  6-carboxy-5,6,7,8-tetrahydropterin + H(+) = 7-carboxy-7-carbaguanine + NH4(+)
- QueFC, NADPH-dependent 7-cyano-7-deazaguanine reductase QueF, C-terminal domain (COG0780; EC 1.7.1.13): BCI_RS02605 (WP_011520688.1, 288 aa)
  7-aminomethyl-7-carbaguanine + 2 NADP(+) = 7-cyano-7-carbaguanine + 2 NADPH + 3 H(+)
- SpoU, tRNA G18 (ribose-2'-O)-methylase SpoU (COG0566; EC 2.1.1.34): BCI_RS02850 (WP_011520736.1, 248 aa)
  guanosine(18) in tRNA + S-adenosyl-L-methionine = 2'-O-methylguanosine(18) in tRNA + S-adenosyl-L-homocysteine + H(+)
- TadA, tRNA(Arg) A34 adenosine deaminase TadA (COG0590; EC 3.5.4.33): BCI_RS00015 (WP_041574874.1, 167 aa)
  adenosine(34) in tRNA + H2O + H(+) = inosine(34) in tRNA + NH4(+)
- Tgt, Queuine/archaeosine tRNA-ribosyltransferase (COG0343; EC 2.4.2.29): BCI_RS02955 (WP_011520757.1, 370 aa)
  7-aminomethyl-7-carbaguanine + guanosine(34) in tRNA = 7-aminomethyl-7-carbaguanosine(34) in tRNA + guanine
- TilS, tRNA(Ile)-lysidine synthase TilS/MesJ or tRNA-C32 2-thiocytidine synthase TtcA (COG0037; EC 6.3.4.19;EC 2.8.1.-): BCI_RS00510 (WP_011520308.1, 486 aa)
  cytidine(34) in tRNA(Ile2) + L-lysine + ATP = lysidine(34) in tRNA(Ile2) + AMP + diphosphate + H(+)
- Trm7, tRNA-C32/G34 (ribose-2'-O)-methylase Trm7 (COG0293; EC 2.1.1.205): BCI_RS03165 (WP_011520795.1, 209 aa)
  cytidine(32)/guanosine(34) in tRNA + 2 S-adenosyl-L-methionine = 2'-O-methylcytidine(32)/2'-O-methylguanosine(34) in tRNA + 2 S-adenosyl-L-homocysteine + 2 H(+)
- TruA, tRNA-U38,U39,U40 pseudouridine synthase TruA (COG0101; EC 5.4.99.12): BCI_RS01800 (WP_011520541.1, 267 aa)
  uridine(38/39/40) in tRNA = pseudouridine(38/39/40) in tRNA
- TruB, tRNA-U55 pseudouridine synthase TruB (COG0130; EC 5.4.99.25): BCI_RS03115 (WP_011520787.1, 317 aa)
  uridine(55) in tRNA = pseudouridine(55) in tRNA
Not found in this genome: DusA (COG0042), MiaE (COG4445), TsaE (COG0802), TcdA (COG1179), Bud32 (COG3642), Pcc1 (COG2892), Trm11 (COG1041), TrmB (COG0220), MnmC (COG4121), QueG (COG1600), CCA1 (COG1746), Cgi121 (COG1617), Gcd14 (COG2519), Pus10 (COG1258), SEN2 (COG1676), SelU (COG2603), Tan1 (COG1818), RluF (COG1187), Thg1 (COG4021), TiaS (COG1571), TmcA (COG1444), TmcAL (COG1323), Trl1 (COG5324), Trm4 (COG0144), Trm5 (COG2520), TrmA (COG2265), TrmFO (COG1206), TrmJ (COG0565), Dcm (COG0270), CmoB (COG0500), CmoM (COG2227), TapT (COG1187), TrmK (COG2384), TrmL (COG0219), TrmN6 (COG4123), TrmO (COG1720), TrmR (COG4122), TrmY (COG1901), Trm1 (COG1867), Trm10 (COG2419), Trm14 (COG0116), TruD (COG0585), Tyw1 (COG0731), Tyw3 (COG1590),  (COG2117)
